Organism: Saccharum spontaneum
Source: MapMan bin assignment (PLAZA 5.0)

Protein (4):
Sspon.03G0018140-1A, Sspon.03G0018140-1P, Sspon.03G0018140-2B, Sspon.03G0018140-3C

Deubiquitinase (9):
Sspon.02G0027190-1A, Sspon.02G0027190-2C, Sspon.02G0027230-2B, Sspon.02G0027230-3D, Sspon.02G0042210-1B, Sspon.02G0042210-2C, Sspon.06G0025680-1B, Sspon.06G0025680-2C, Sspon.06G0025680-3D

Factor (2):
Sspon.08G0023950-1B, Sspon.08G0023950-2D

MapMan bin: DNA damage response > nucleotide excision repair (NER) > transcription-coupled nucleotide excision repair (TC-NER)
Identifier: 14.6.2
Parent bin: DNA damage response > nucleotide excision repair (NER)
Child terms with annotated genes: DNA damage response > nucleotide excision repair (NER) > transcription-coupled nucleotide excision repair (TC-NER) > DNA repair protein (CSB/ERCC6) (4); DNA damage response > nucleotide excision repair (NER) > transcription-coupled nucleotide excision repair (TC-NER) > deubiquitinase (UBP12-13) (9); DNA damage response > nucleotide excision repair (NER) > transcription-coupled nucleotide excision repair (TC-NER) > DNA repair factor (UVSSA) (2)
